Triacylglycerol biosynthesis in Actinacidiphila glaucinigra

Class: Glycerolipid metabolism. Proteins placed by automatic annotation (unreviewed entries).

Member: diacylglycerol O-acyltransferase (EC 2.3.1.20). Genes: SAMN05216252_102413 (A0A239B6C5)
  an acyl-CoA + a 1,2-diacyl-sn-glycerol = a triacyl-sn-glycerol + CoA [RHEA:10868]
